Butanoate metabolism in Paracoccus seriniphilus DSM 14827
Subsystem of EMBL GEMs Paracoccus seriniphilus DSM 14827, a genome-scale metabolic model of Paracoccus seriniphilus DSM 14827. It holds 4 reactions and 4 genes.
The model file names no subsystems; reactions are grouped by the subsystem or pathway that their identifiers have in BiGG, VMH, KEGG or MetaCyc, so a group may be only a fragment of its pathway.

reaction | equation | compartment | EC | gene rule | PMID
BTDD_RR: R R  butanediol dehydrogenase | Nicotinamide adenine dinucleotide + R R 2 3 Butanediol <=> H+ + Nicotinamide adenine dinucleotide - reduced + R Acetoin | cytosol | 1.1.1.4 | WP_089345667.1 or WP_089346178.1 | -
ACTD: Acetoin dehydrogenase | Nicotinamide adenine dinucleotide + R Acetoin => H+ + Nicotinamide adenine dinucleotide - reduced + Diacetyl | cytosol | 1.1.1.303 | WP_089345415.1 | -
ACTDa: Acetoin dehydrogenase | Nicotinamide adenine dinucleotide phosphate + R Acetoin => H+ + Nicotinamide adenine dinucleotide phosphate - reduced + Diacetyl | cytosol | - | WP_089345415.1 | -
HCO3E: HCO3 equilibration reaction | CO2 + H2O <=> H+ + Bicarbonate | cytosol | 4.2.1.1 | WP_089344763.1 (can also be spontaneous) | -